L-lysine degradation via saccharopine pathway in Thermomonas aquatica

Class: Amino-acid degradation. Proteins placed by automatic annotation (unreviewed entries).

Sub-pathway: glutaryl-CoA from L-lysine
Step 6 of 6: dihydrolipoyllysine-residue succinyltransferase (EC 2.3.1.61). Genes: sucB (FHQ07_01430, A0A5B7ZNQ2)
  N(6)-[(R)-dihydrolipoyl]-L-lysyl-[protein] + succinyl-CoA = N(6)-[(R)-S(8)-succinyldihydrolipoyl]-L-lysyl-[protein] + CoA [RHEA:15213]
